One subsystem of EMBL GEMs bacterium JKG1, a genome-scale metabolic model of bacterium JKG1: 7 reactions and 5 genes.
The model file names no subsystems; reactions are grouped by the subsystem or pathway that their identifiers have in BiGG, VMH, KEGG or MetaCyc, so a group may be only a fragment of its pathway.

- CoA + H2O -> 2 H+ + Pantetheine 4'-phosphate + Adenosine 3',5'-bisphosphate in the cytosol. Acyl Carrier Protein Synthase (EC 3.6.1.-), encoded by WP_026369153.1.
- 2 S-Adenosyl-L-methionine + Coproporphyrinogen III + 2 NADPH + 2 Ferredoxin (oxidized form 4:2) -> 2 CO2 + 2 5'-Deoxyadenosine + 2 H+ + 2 L-Methionine + 2 NADP+ + Protoporphyrinogen IX + 2 Ferredoxin (reduced form 4:2) in the cytosol. Oxygen Independent coproporphyrinogen-III oxidase, encoded by WP_026370289.1.
- 4-Amino-5-hydroxymethyl-2-methylpyrimidine + CTP -> 4-Amino-2-methyl-5-phosphomethylpyrimidine + CDP + H+ in the cytosol. Hydroxymethylpyrimidine kinase (CTP), encoded by WP_026370604.1.
- 4-Amino-5-hydroxymethyl-2-methylpyrimidine + UTP -> 4-Amino-2-methyl-5-phosphomethylpyrimidine + H+ + UDP in the cytosol. Hydroxymethylpyrimidine kinase (UTP), encoded by WP_026370604.1.
- 4-Amino-5-hydroxymethyl-2-methylpyrimidine + GTP -> 4-Amino-2-methyl-5-phosphomethylpyrimidine + GDP + H+ in the cytosol. Hydroxymethylpyrimidine kinase (GTP), encoded by WP_026370604.1.
- FADH2 + H+ + 5,10-Methylenetetrahydrofolate -> 5-Methyltetrahydrofolate + FAD in the cytosol. 5,10-methylenetetrahydrofolate reductase (FADH2) (EC 1.7.99.5), encoded by WP_025745614.1.
- D-4'-Phosphopantothenate + CTP + L-Cysteine -> N-((R)-4-Phosphopantothenoyl)-L-cysteine + CDP + H+ + Phosphate in the cytosol. Phosphopantothenate-cysteine ligase (EC 6.3.2.5), encoded by WP_025745974.1.

Subsystem: Vitamins and Cofactor Biosynthesis